# D-Amino acid metabolism - Corynebacterium kefirresidentii
KEGG pathway ckf00470
Organism: Corynebacterium kefirresidentii (Prokaryotes > Bacteria > Actinomycetota > Corynebacterium)
Genes are placed on KEGG's reference pathway by orthology. The organism may not use every step.
Class: Metabolism > Metabolism of other amino acids

## Reactions
- L-Alanine <=> D-Alanine (R00401, EC 5.1.1.1). Catalysed by alanine racemase: I6I12_10575.
- D-Alanine => D-Alanyl-D-alanine. ATP + 2 D-Alanine <=> ADP + Orthophosphate + D-Alanyl-D-alanine (R01150, EC 6.3.2.4). Catalysed by D-alanine-D-alanine ligase: I6I12_07385.
- D-Glutamine => D-Glutamate. D-Glutamine + H2O <=> D-Glutamate + Ammonia (R01579, EC 3.5.1.2). Catalysed by glutaminase: I6I12_03300; phosphoribosylformylglycinamidine synthase subunit PurQ / glutaminase: purQ (I6I12_02785).
- D-Glutamate => UDP-N-acetylmuramoyl-L-alanyl-D-glutamate. ATP + UDP-N-acetylmuramoyl-L-alanine + D-Glutamate <=> ADP + Orthophosphate + UDP-N-acetylmuramoyl-L-alanyl-D-glutamate (R02783, EC 6.3.2.9). Catalysed by UDP-N-acetylmuramoylalanine--D-glutamate ligase: I6I12_04710.
- L-Glutamate <=> D-Glutamate (R00260, EC 5.1.1.3). Catalysed by glutamate racemase: I6I12_03200.
- LL-2,6-Diaminoheptanedioate <=> meso-2,6-Diaminoheptanedioate (R02735, EC 5.1.1.7). Catalysed by diaminopimelate epimerase: I6I12_05585.
- meso-2,6-Diaminoheptanedioate => L-Lysine. meso-2,6-Diaminoheptanedioate <=> L-Lysine + CO2 (R00451, EC 4.1.1.20). Catalysed by diaminopimelate decarboxylase: lysA (I6I12_07895), I6I12_11085.
